L-histidine biosynthesis in Aristophania vespae

Class: Amino-acid biosynthesis. Proteins placed by automatic annotation (unreviewed entries).

Sub-pathway: L-histidine from 5-phospho-alpha-D-ribose 1-diphosphate
Step 1 of 9: ATP phosphoribosyltransferase (EC 2.4.2.17). Genes: hisG (GT348_08075, A0A6P1NFG4)
  1-(5-phospho-beta-D-ribosyl)-ATP + diphosphate = 5-phospho-alpha-D-ribose 1-diphosphate + ATP [RHEA:18473]
Step 2 of 9: phosphoribosyl-ATP diphosphatase (EC 3.6.1.31). Genes: hisE (GT348_06740, A0A6P1NM93)
  1-(5-phospho-beta-D-ribosyl)-ATP + H2O = 1-(5-phospho-beta-D-ribosyl)-5'-AMP + diphosphate + H(+) [RHEA:22828]
Step 3 of 9: phosphoribosyl-AMP cyclohydrolase (EC 3.5.4.19); phosphoribosyl-ATP diphosphatase (EC 3.6.1.31). Genes: hisI (GT348_04430, A0A6P1NGI7)
  1-(5-phospho-beta-D-ribosyl)-5'-AMP + H2O = 1-(5-phospho-beta-D-ribosyl)-5-[(5-phospho-beta-D-ribosylamino)methylideneamino]imidazole-4-carboxamide [RHEA:20049]
  1-(5-phospho-beta-D-ribosyl)-ATP + H2O = 1-(5-phospho-beta-D-ribosyl)-5'-AMP + diphosphate + H(+) [RHEA:22828]
Step 4 of 9: 1-(5-phosphoribosyl)-5-[(5-phosphoribosylamino)methylideneamino]imidazole-4-carboxamide isomerase (EC 5.3.1.16). Genes: hisA (GT348_06730, A0A6P1NEL7)
  1-(5-phospho-beta-D-ribosyl)-5-[(5-phospho-beta-D-ribosylamino)methylideneamino]imidazole-4-carboxamide = 5-[(5-phospho-1-deoxy-D-ribulos-1-ylimino)methylamino]-1-(5-phospho-beta-D-ribosyl)imidazole-4-carboxamide [RHEA:15469]
Step 5 of 9: imidazole glycerol-phosphate synthase (EC 4.3.2.10). Genes: hisF (GT348_06735, A0A6P1NHG2)
  5-[(5-phospho-1-deoxy-D-ribulos-1-ylimino)methylamino]-1-(5-phospho-beta-D-ribosyl)imidazole-4-carboxamide + L-glutamine = D-erythro-1-(imidazol-4-yl)glycerol 3-phosphate + 5-amino-1-(5-phospho-beta-D-ribosyl)imidazole-4-carboxamide + L-glutamate + H(+) [RHEA:24793]
Step 5 of 9: imidazole glycerol-phosphate synthase (EC 4.3.2.10); glutaminase (EC 3.5.1.2). Genes: hisH (GT348_06725, A0A6P1NET9)
  5-[(5-phospho-1-deoxy-D-ribulos-1-ylimino)methylamino]-1-(5-phospho-beta-D-ribosyl)imidazole-4-carboxamide + L-glutamine = D-erythro-1-(imidazol-4-yl)glycerol 3-phosphate + 5-amino-1-(5-phospho-beta-D-ribosyl)imidazole-4-carboxamide + L-glutamate + H(+) [RHEA:24793]
  L-glutamine + H2O = L-glutamate + NH4(+) [RHEA:15889]
Step 6 of 9: imidazoleglycerol-phosphate dehydratase (EC 4.2.1.19). Genes: hisB (GT348_06720, A0A6P1NGD6)
  D-erythro-1-(imidazol-4-yl)glycerol 3-phosphate = 3-(imidazol-4-yl)-2-oxopropyl phosphate + H2O [RHEA:11040]
Step 7 of 9: histidinol-phosphate transaminase (EC 2.6.1.9). Genes: hisC (GT348_02270, A0A6P1N9L0)
  L-histidinol phosphate + 2-oxoglutarate = 3-(imidazol-4-yl)-2-oxopropyl phosphate + L-glutamate [RHEA:23744]

Not placed at a step:
Other members. Genes: hisZ (GT348_00480, A0A6P1NDH7)
